Gut microbiome atlas model msp_0296: Glyoxylate and dicarboxylate metabolism
Organism: unclassified Roseburia (metagenomic species pangenome msp_0296)
12 reactions.
The model file names no subsystems; reactions are grouped by the subsystem or pathway that their identifiers have in BiGG, VMH, KEGG or MetaCyc, so a group may be only a fragment of its pathway.

reaction | equation | compartment | EC | gene rule | PMID
rxn00328: 4-Hydroxy-2-oxoglutarate glyoxylate-lyase | 4-Hydroxy-2-oxoglutarate -> Pyruvate + Glyoxalate | cytosol | 4.1.3.16, 4.1.1.3, 4.1.2.14 | - | -
rxn00324: Glycolate:NADP+ oxidoreductase | NADPH + Glyoxalate + H+ -> NADP + Glycolate | cytosol | 1.1.1.79, 1.1.1.26 | - | -
rxn00333: (S)-2-Hydroxy-acid:oxygen 2-oxidoreductase | O2 + Glycolate -> H2O2 + Glyoxalate | cytosol | 1.1.3.15 | - | -
rxn00512: Glycolate:NAD+ oxidoreductase | NADH + Glyoxalate + H+ -> NAD + Glycolate | cytosol | 1.1.1.26, 1.1.1.29 | - | -
rxn00691: 10-Formyltetrahydrofolate amidohydrolase | H2O + 10-Formyltetrahydrofolate -> Formate + H+ + Tetrahydrofolate | cytosol | 3.5.1.10 | - | -
rxn00371: Formate:NAD+ oxidoreductase | NAD + Formate -> NADH + CO2 | cytosol | 1.2.1.2 | - | -
rxn00908: glycine synthase | NAD + Glycine + Tetrahydrofolate <-> NADH + CO2 + NH3 + 5-10-Methylenetetrahydrofolate | cytosol | 2.1.2.10 | - | -
rxn00979: glycolaldehyde:NAD+ oxidoreductase | H2O + NAD + Glycolaldehyde -> NADH + 2 H+ + Glycolate | cytosol | 1.2.1.21 | - | -
rxn00980: 2-Phosphoglycolate phosphohydrolase | H2O + 2-Phosphoglycolate -> Phosphate + H+ + Glycolate | cytosol | 3.1.3.18 | - | -
rxn01453: (R)-3-Hydroxybutanoyl-CoA:NADP+ oxidoreductase | NADPH + H+ + Acetoacetyl-CoA -> NADP + (R)-3-Hydroxybutanoyl-CoA | cytosol | 1.1.1.36 | - | -
rxn02168: (3R)-3-Hydroxybutanoyl-CoA hydro-lyase | (R)-3-Hydroxybutanoyl-CoA <-> H2O + Crotonyl-CoA | cytosol | 4.2.1.55 | - | -
rxn12822: L-Glutamate:ferredoxin oxidoreductase (transaminating) | 2-Oxoglutarate + L-Glutamine + 2 H+ + 2 Reducedferredoxin -> 2 L-Glutamate + 2 Oxidizedferredoxin | cytosol | 1.4.7.1 | - | -